Valine, leucine, and isoleucine metabolism in Amycolatopsis jejuensis NRRL B 24427
Subsystem of EMBL GEMs Amycolatopsis jejuensis NRRL B 24427, a genome-scale metabolic model of Amycolatopsis jejuensis NRRL B 24427. It holds 20 reactions and 40 genes.
The model file names no subsystems; reactions are grouped by the subsystem or pathway that their identifiers have in BiGG, VMH, KEGG or MetaCyc, so a group may be only a fragment of its pathway.

1. 3-hydroxyisobutyryl-CoA hydrolase (3HBCOAHL), EC 3.1.2.4
   H2O + (S)-3-Hydroxyisobutyryl-CoA -> Coenzyme A + H+ + 3-Hydroxy-2-methylpropanoate  (cytosol)
   Genes: WP_033289274.1

2. 3-hydroxyisobutyrate dehydrogenase (HIBDkt), EC 1.1.1.35
   Nicotinamide adenine dinucleotide + 3-Hydroxy-2-methylpropanoate -> H+ + Nicotinamide adenine dinucleotide - reduced + (S)-Methylmalonate semialdehyde  (cytosol)
   Genes: WP_033294945.1 or WP_084145304.1

3. Acetolactate synthase (ACLS), EC 2.2.1.6
   H+ + 2 Pyruvate -> (S)-2-Acetolactate + CO2  (cytosol)
   Genes: WP_033293084.1 or WP_084145310.1 or (WP_033289793.1 and WP_033291991.1) or (WP_033291990.1 and WP_033291991.1) or (WP_033291991.1 and WP_033293884.1) or (WP_033295443.1 and WP_033295749.1)

4. Acyl CoA dehydrogenase  isobutyryl CoA (ACOADH2), EC 1.3.99.2
   O2 + 2 Isobutyryl-CoA -> 2 H2O + 2 2-Methylprop-2-enoyl-CoA  (cytosol)
   Genes: WP_033293869.1 or WP_033295332.1

5. Dihydroxy-acid dehydratase (2,3-dihydroxy-3-methylbutanoate) (DHAD1), EC 4.2.1.9
   (R)-2,3-Dihydroxy-3-methylbutanoate -> 3-Methyl-2-oxobutanoate + H2O  (cytosol)
   Genes: WP_033291989.1 or WP_033293578.1 or WP_033293787.1 or WP_033295818.1 or WP_084145512.1

6. 2-isopropylmalate synthase (IPPS), EC 2.3.3.13
   3-Methyl-2-oxobutanoate + Acetyl-CoA + H2O -> 3-Carboxy-3-hydroxy-4-methylpentanoate + Coenzyme A + H+  (cytosol)
   Genes: WP_033292003.1 or WP_033292988.1 or WP_051791035.1 or WP_084144712.1

7. 2-isopropylmalate hydratase (IPPMIb), EC 4.2.1.33
   2-Isopropylmaleate + H2O <-> 3-Carboxy-3-hydroxy-4-methylpentanoate  (cytosol)
   Genes: (WP_033288307.1 and WP_033288308.1) or (WP_033288307.1 and WP_033293109.1) or (WP_033288308.1 and WP_033293109.1) or (WP_033295235.1 and WP_033295236.1)

8. Valine dehydrogenase (VALDHr), EC 1.4.1.23, 1.4.1.9
   H2O + Nicotinamide adenine dinucleotide + L-Valine <-> 3-Methyl-2-oxobutanoate + H+ + Nicotinamide adenine dinucleotide - reduced + Ammonium  (cytosol)
   Genes: WP_033292276.1

9. Valine transaminase (VALTA), EC 2.6.1.6
   2-Oxoglutarate + L-Valine <-> 3-Methyl-2-oxobutanoate + L-Glutamate  (cytosol)
   Genes: WP_033295553.1 or WP_051791373.1 or WP_084145526.1

10. Isoleucine transaminase (ILETA), EC 2.6.1.42
   2-Oxoglutarate + L-Isoleucine <-> (S)-3-Methyl-2-oxopentanoate + L-Glutamate  (cytosol)
   Genes: WP_033295553.1 or WP_051791373.1 or WP_084145526.1

11. Leucine transaminase (LEUTA), EC 2.6.1.67
   2-Oxoglutarate + L-Leucine <-> 4-Methyl-2-oxopentanoate + L-Glutamate  (cytosol)
   Genes: WP_033295553.1 or WP_051791373.1

12. Leucine transaminase (irreversible) (LEUTAi), EC 2.6.1.67
   4-Methyl-2-oxopentanoate + L-Glutamate -> 2-Oxoglutarate + L-Leucine  (cytosol)
   Genes: WP_084145526.1

13. L leucine dehydrogenase (LLEUDr), EC 1.4.1.9
   H2O + L-Leucine + Nicotinamide adenine dinucleotide <-> 4-Methyl-2-oxopentanoate + H+ + Nicotinamide adenine dinucleotide - reduced + Ammonium  (cytosol)
   Genes: WP_033292276.1

14. 3-isopropylmalate dehydrogenase (IPMD), EC 1.1.1.85
   3-Carboxy-2-hydroxy-4-methylpentanoate + Nicotinamide adenine dinucleotide -> 3-Carboxy-4-methyl-2-oxopentanoate + H+ + Nicotinamide adenine dinucleotide - reduced  (cytosol)
   Genes: WP_033292000.1

15. 2-Oxo-4-methyl-3-carboxypentanoate decarboxylation (OMCDC), EC 1.1.1.85
   3-Carboxy-4-methyl-2-oxopentanoate + H+ -> 4-Methyl-2-oxopentanoate + CO2  (cytosol)
   Genes: none (spontaneous)

16. 3-isopropylmalate dehydratase (IPPMIa), EC 4.2.1.33
   3-Carboxy-2-hydroxy-4-methylpentanoate <-> 2-Isopropylmaleate + H2O  (cytosol)
   Genes: (WP_033288307.1 and WP_033288308.1) or (WP_033288307.1 and WP_033293109.1) or (WP_033288308.1 and WP_033293109.1) or (WP_033295235.1 and WP_033295236.1)

17. L-threonine deaminase (THRD_L), EC 4.3.1.19
   L-Threonine -> 2-Oxobutanoate + Ammonium  (cytosol)
   Genes: WP_033289056.1 or WP_033290073.1 or WP_033291461.1 or WP_033291961.1 or WP_033293747.1 or WP_033294461.1 or WP_051790853.1

18. 2-aceto-2-hydroxybutanoate synthase (ACHBS), EC 2.2.1.6
   2-Oxobutanoate + H+ + Pyruvate -> (S)-2-Aceto-2-hydroxybutanoate + CO2  (cytosol)
   Genes: (WP_033293084.1 and WP_033295443.1) or (WP_033295443.1 and WP_033295749.1) or (WP_033295443.1 and WP_084145310.1)

19. Ketol-acid reductoisomerase (2-Acetolactate) (KARA2), EC 1.1.1.86
   (S)-2-Aceto-2-hydroxybutanoate + H+ + Nicotinamide adenine dinucleotide phosphate - reduced <-> (R)-2,3-Dihydroxy-3-methylpentanoate + Nicotinamide adenine dinucleotide phosphate  (cytosol)
   Genes: WP_033291992.1

20. Dihydroxy-acid dehydratase (2,3-dihydroxy-3-methylpentanoate) (DHAD2), EC 4.2.1.9
   (R)-2,3-Dihydroxy-3-methylpentanoate -> (S)-3-Methyl-2-oxopentanoate + H2O  (cytosol)
   Genes: WP_033291989.1 or WP_033293578.1 or WP_033293787.1 or WP_033295818.1 or WP_084145512.1